LPS core biosynthesis in Chitinophaga parva

Class: Bacterial outer membrane biogenesis. Proteins placed by automatic annotation (unreviewed entries).

Member: lipid IVA 3-deoxy-D-manno-octulosonic acid transferase (EC 2.4.99.12). Genes: DCC81_10635 (A0A2T7BEX8)
  lipid IVA (E. coli) + CMP-3-deoxy-beta-D-manno-octulosonate = alpha-Kdo-(2->6)-lipid IVA (E. coli) + CMP + H(+) [RHEA:28066]
